Organism: Brassica oleracea
Source: MapMan bin assignment (PLAZA 5.0)

Genes assigned to this bin (61):
BolC1t00206H, BolC1t01572H, BolC1t02000H, BolC1t05113H, BolC1t05114H, BolC2t06033H, BolC2t06090H, BolC2t06198H, BolC2t07095H, BolC2t07096H, BolC2t08178H, BolC2t08226H, BolC2t08580H, BolC2t09336H, BolC2t09363H, BolC2t10091H, BolC2t11682H, BolC2t11712H, BolC2t12342H, BolC2t12529H, BolC3t12633H, BolC3t12634H, BolC3t14290H, BolC3t15903H, BolC3t16902H,
BolC3t16903H, BolC3t21596H, BolC3t21597H, BolC4t22324H, BolC4t23567H, BolC4t23702H, BolC4t26854H, BolC4t27423H, BolC4t28321H, BolC4t28711H, BolC5t30246H, BolC5t30604H, BolC5t30923H, BolC5t34117H, BolC5t34118H, BolC5t34529H, BolC6t36131H, BolC6t39573H, BolC6t40051H, BolC7t43008H, BolC7t44410H, BolC7t46630H, BolC7t46704H, BolC7t46786H, BolC8t47787H,
BolC8t49473H, BolC8t51553H, BolC9t54030H, BolC9t56955H, BolC9t57613H, BolC9t58358H, BolC9t58359H, BolC9t58362H, BolC9t59560H, BolC9t59670H, BolC9t60083H

MapMan bin: Enzyme classification > EC_1 oxidoreductases > EC_1.10 oxidoreductase acting on diphenol or related substance as donor
Identifier: 50.1.10
Parent bin: Enzyme classification > EC_1 oxidoreductases
